CDP-diacylglycerol biosynthesis in Primorskyibacter flagellatus

Class: Phospholipid metabolism. Proteins placed by automatic annotation (unreviewed entries).

Sub-pathway: CDP-diacylglycerol from sn-glycerol 3-phosphate
Step 1 of 3: glycerol-3-phosphate 1-O-acyltransferase (EC 2.3.1.15). Genes: SAMN06295998_103233 (A0A1W2ARP0)
  sn-glycerol 3-phosphate + an acyl-CoA = a 1-acyl-sn-glycero-3-phosphate + CoA [RHEA:15325]
Step 3 of 3: phosphatidate cytidylyltransferase (EC 2.7.7.41). Genes: SAMN06295998_101273 (A0A1W1Z6S0)
  a 1,2-diacyl-sn-glycero-3-phosphate + CTP + H(+) = a CDP-1,2-diacyl-sn-glycerol + diphosphate [RHEA:16229]
